RNA biosynthesis > RNA polymerase II-dependent transcription > transcription initiation > TFIIh basal transcription factor complex > core module > component RAD3/XPD
Chara braunii, MapMan bin assignment (PLAZA 5.0)

Identifier: 15.3.3.5.1.1
Parent bin: RNA biosynthesis > RNA polymerase II-dependent transcription > transcription initiation > TFIIh basal transcription factor complex > core module

Genes assigned to this bin (1):
- CBR_g47089
